A KEGG organism pathway
Organism: Gryllotalpicola protaetiae (Prokaryotes > Bacteria > Actinomycetota > Gryllotalpicola)
Derived from the reference map by orthology, which does not show that the pathway is active here.
Only part of this genome's gene assignments is listed here.

[Reactions]
- 2,5-Dichloro-carboxymethylenebut-2-en-4-olide => 2,5-Dichloro-4-oxohex-2-enedioate. 2,5-Dichloro-carboxymethylenebut-2-en-4-olide + H2O <=> 2,5-Dichloro-4-oxohex-2-enedioate (R06835, EC 3.1.1.45). Catalysed by carboxymethylenebutenolidase: D7I44_11300.
- cis-2-Chloro-4-carboxymethylenebut-2-en-1,4-olide => 2-Chloromaleylacetate. cis-2-Chloro-4-carboxymethylenebut-2-en-1,4-olide + H2O <=> 2-Chloromaleylacetate (R05511, EC 3.1.1.45). Catalysed by carboxymethylenebutenolidase: D7I44_11300.
- trans-4-Carboxymethylenebut-2-en-4-olide => 2-Maleylacetate. trans-4-Carboxymethylenebut-2-en-4-olide + H2O <=> 2-Maleylacetate (R06838, EC 3.1.1.45). Catalysed by carboxymethylenebutenolidase: D7I44_11300.
- cis-4-Carboxymethylenebut-2-en-4-olide => 2-Maleylacetate. cis-4-Carboxymethylenebut-2-en-4-olide + H2O <=> 2-Maleylacetate (R03893, EC 3.1.1.45). Catalysed by carboxymethylenebutenolidase: D7I44_11300.
- Protoanemonin => cis-Acetylacrylate. Protoanemonin + H2O <=> cis-Acetylacrylate (R05510, EC 3.1.1.45). Catalysed by carboxymethylenebutenolidase: D7I44_11300.
- 2,3,5-Trichlorodienelactone => 2,3,5-Trichloromaleylacetate. 2,3,5-Trichlorodienelactone + H2O <=> 2,3,5-Trichloromaleylacetate (R09136, EC 3.1.1.45). Catalysed by carboxymethylenebutenolidase: D7I44_11300.

This pathway is Chlorocyclohexane and chlorobenzene degradation - Gryllotalpicola protaetiae.
KEGG pathway gry00361
Class: Metabolism > Xenobiotics biodegradation and metabolism
